Ubiquinone biosynthesis in Boseaceae bacterium BT-24-1

Genome GCA_025846845.1 (Alphaproteobacteria); 5 of 9 orthologous groups present.

- UbiA, 4-hydroxybenzoate polyprenyltransferase (COG0382; EC 2.5.1.39): OIU35_24840 (MCV9939591.1, 314 aa), OIU35_31145 (MCV9940828.1, 302 aa)
- UbiH, 2-polyprenyl-6-methoxyphenol hydroxylase (COG0654; EC 1.14.13.240): OIU35_01985 (MCV9935123.1, 390 aa), OIU35_02440 (MCV9935212.1, 787 aa), OIU35_03100 (MCV9935339.1, 389 aa), OIU35_06115 (MCV9935931.1, 423 aa), OIU35_17535 (MCV9938162.1, 417 aa), OIU35_18650 (MCV9938373.1, 388 aa), OIU35_18715 (MCV9938386.1, 402 aa), OIU35_18785 (MCV9938400.1, 541 aa), OIU35_19215 (MCV9938481.1, 520 aa), OIU35_20580 (MCV9938750.1, 413 aa), OIU35_21220 (MCV9938876.1, 553 aa), OIU35_22310 (MCV9939092.1, 408 aa), OIU35_24320 (MCV9939488.1, 643 aa), OIU35_32405 (MCV9941076.1, 398 aa)
- AarF, Probable protein kinase of UbiI (COG0661): OIU35_16795 (MCV9938015.1, 519 aa), OIU35_24090 (MCV9939442.1, 454 aa)
- UbiG, 2-polyprenyl-6-hydroxyphenol methylase (COG2227; EC 2.1.1.222): OIU35_00390 (MCV9934809.1, 263 aa), OIU35_08145 (MCV9936332.1, 218 aa), OIU35_23015 (MCV9939232.1, 249 aa), OIU35_26980 (MCV9940014.1, 199 aa), OIU35_27245 (MCV9940067.1, 240 aa), OIU35_32895 (MCV9941170.1, 217 aa)
- COQ7, Demethoxyubiquinone hydroxylase (COG2941; EC 1.14.99.60): OIU35_25115 (MCV9939646.1, 202 aa)
Not found in this genome: UbiC (COG3161), UbiD (COG0043), UbiX (COG0163), COQ4 (COG5031)
